Regulon: Spipo22G0020200 targets
Species: Spirodela polyrhiza
Database: PlantRegMap
Method: promoter scan with the factor's binding motif, no further support

Genes with the motif in their promoter (78):
Spipo0G0016500 Spipo0G0022000 Spipo0G0040000 Spipo0G0071800 Spipo0G0080800 Spipo0G0177100 Spipo0G0189200 Spipo10G0034900 Spipo10G0037400 Spipo11G0007200 Spipo11G0013500 Spipo11G0023300 Spipo12G0025400 Spipo13G0031500 Spipo13G0032100 Spipo14G0048100 Spipo14G0048400 Spipo16G0014400 Spipo17G0003300 Spipo17G0042000 Spipo18G0008700 Spipo18G0034400 Spipo19G0010200 Spipo19G0031300 Spipo1G0000200
Spipo1G0000500 Spipo1G0028800 Spipo1G0029300 Spipo1G0062900 Spipo1G0078600 Spipo1G0084900 Spipo1G0087000 Spipo1G0098600 Spipo1G0110900 Spipo20G0026100 Spipo22G0024800 Spipo22G0039100 Spipo23G0006400 Spipo24G0012900 Spipo24G0019800 Spipo28G0026900 Spipo28G0027000 Spipo29G0023700 Spipo29G0025500 Spipo2G0017100 Spipo2G0046600 Spipo2G0061300 Spipo2G0066200 Spipo2G0104900 Spipo2G0105000
Spipo2G0111600 Spipo31G0003500 Spipo31G0009000 Spipo32G0001400 Spipo3G0072800 Spipo4G0004900 Spipo4G0073400 Spipo4G0091000 Spipo4G0101300 Spipo4G0109600 Spipo5G0029000 Spipo5G0053400 Spipo5G0075400 Spipo6G0000400 Spipo6G0008800 Spipo6G0025400 Spipo6G0042500 Spipo6G0044200 Spipo6G0054100 Spipo7G0006500 Spipo7G0058400 Spipo8G0007200 Spipo8G0045300 Spipo9G0027600 Spipo9G0041400
Spipo9G0041500 Spipo9G0046800 Spipo9G0064900
